# Ubiquinone and other terpenoid-quinone biosynthesis - Haloferax gibbonsii
KEGG pathway hgi00130
Organism: Haloferax gibbonsii (Prokaryotes > Archaea > Methanobacteriota > Haloferax)
Genes are placed on KEGG's reference pathway by orthology. The organism may not use every step.
Class: Metabolism > Metabolism of cofactors and vitamins

Ubiquinone (UQ), also called coenzyme Q, and plastoquinone (PQ) are electron carriers in oxidative phosphorylation and photosynthesis, respectively. The quinoid nucleus of ubiquinone is derived from the shikimate pathway; 4-hydroxybenzoate is directly formed from chorismate in bacteria, while it can be formed from either chorismate or tyrosine in yeast. The following biosynthesis of terpenoid moiety involves reactions of prenylation, decarboxylation, and three hydroxylations alternating with three methylations. The order of these reactions are somewhat different between bacteria and yeast. Phylloquinone (vitamin K1), menaquinone (vitamin K2), and tocopherol (vitamin E) are fat-soluble vitamins. Phylloquinone is a compound present in all photosynthetic plants serving as a cofactor for photosystem I-mediated electron transport. Menaquinone is an obligatory component of the electron-transfer pathway in bacteria.

Menaquinone biosynthesis, chorismate (+ polyprenyl-PP) => menaquinol (module M00116, partly present):
1) Chorismate <=> Isochorismate (R01717, EC 5.4.4.2). Catalysed by menaquinone-specific isochorismate synthase: ABY42_07160.
2) Isochorismate => 2-Succinyl-5-enolpyruvyl-6-hydroxy-3-cyclohexene-1-carboxylate. Isochorismate + 2-Oxoglutarate <=> 2-Succinyl-5-enolpyruvyl-6-hydroxy-3-cyclohexene-1-carboxylate + CO2 (R08165, EC 2.2.1.9). Catalysed by 2-succinyl-5-enolpyruvyl-6-hydroxy-3-cyclohexene-1-carboxylate synthase: ABY42_07155.
3) 2-Succinyl-5-enolpyruvyl-6-hydroxy-3-cyclohexene-1-carboxylate => (1R,6R)-6-Hydroxy-2-succinylcyclohexa-2,4-diene-1-carboxylate. Reaction R08166. No gene is listed for this step.
4) (1R,6R)-6-Hydroxy-2-succinylcyclohexa-2,4-diene-1-carboxylate => 2-Succinylbenzoate. 2-Succinylbenzoate + H2O <=> (1R,6R)-6-Hydroxy-2-succinylcyclohexa-2,4-diene-1-carboxylate (R04031, EC 4.2.1.113). Catalysed by o-succinylbenzoate synthase: ABY42_07115.
5) 2-Succinylbenzoate => 2-Succinylbenzoyl-CoA. ATP + 2-Succinylbenzoate + CoA <=> AMP + Diphosphate + 2-Succinylbenzoyl-CoA (R04030, EC 6.2.1.26). Catalysed by o-succinylbenzoate---CoA ligase: ABY42_06740.
6) 2-Succinylbenzoyl-CoA <=> 1,4-Dihydroxy-2-naphthoyl-CoA. 2-Succinylbenzoyl-CoA <=> 1,4-Dihydroxy-2-naphthoyl-CoA + H2O (R07263, EC 4.1.3.36). Catalysed by naphthoate synthase: ABY42_07135.
7) 1,4-Dihydroxy-2-naphthoyl-CoA => 1,4-Dihydroxy-2-naphthoate. Reaction R07262. No gene is listed for this step.
8) 1,4-Dihydroxy-2-naphthoate + all-trans-Polyprenyl diphosphate => Demethylmenaquinol. all-trans-Polyprenyl diphosphate + 1,4-Dihydroxy-2-naphthoate <=> Demethylmenaquinol + Diphosphate + CO2 (R10757, EC 2.5.1.74). Catalysed by 1,4-dihydroxy-2-naphthoate polyprenyltransferase: ABY42_07120.
9) Demethylmenaquinol => Menaquinol. Reaction R09736. No gene is listed for this step.

Compounds on the reference map, across all species:
L-Tyrosine; 4-Hydroxybenzoate; p-Coumaroyl-CoA; Chorismate; Geranyl diphosphate; Geranylgeranyl diphosphate; Ubiquinol; trans-Cinnamate; Homogentisate; 4-Coumarate; Menaquinone; Isochorismate; 3-(4-Hydroxyphenyl)pyruvate; Phylloquinone; alpha-Tocopherol; gamma-Tocopherol; 2-Succinylbenzoate; 4-Hydroxybenzoyl-CoA; 2-Succinylbenzoyl-CoA; Phylloquinol; 1,4-Dihydroxy-2-naphthoate; (R)-3-(4-Hydroxyphenyl)lactate; 4-(beta-D-Glucosyloxy)benzoate; all-trans-Nonaprenyl diphosphate; Phytyl diphosphate; 2-Polyprenylphenol; (1R,6R)-6-Hydroxy-2-succinylcyclohexa-2,4-diene-1-carboxylate; Menaquinol; all-trans-Polyprenyl diphosphate; 4-Hydroxy-3-polyprenylbenzoate; Vitamin K1 epoxide; Spirodilactone; Geranylhydroquinone; 2-Phytyl-1,4-naphthoquinone; delta-Tocopherol; beta-Tocopherol; alpha-Tocotrienol; beta-Tocotrienol; gamma-Tocotrienol; delta-Tocotrienol; 1,4-Dihydroxy-2-naphthoyl-CoA; 2-Methyl-6-phytylquinol; 2,3-Dimethyl-5-phytylquinol; 2-Succinyl-5-enolpyruvyl-6-hydroxy-3-cyclohexene-1-carboxylate; Plastoquinol-9; Futalosine; Dehypoxanthine futalosine; Cyclic dehypoxanthine futalosine; 1,4-Dihydroxy-6-naphthoate; Shikonin; 2-Polyprenyl-6-hydroxyphenol; 2-Polyprenyl-6-methoxyphenol; 3,4-Dihydroxy-5-polyprenylbenzoate; 3-Methoxy-4-hydroxy-5-polyprenylbenzoate; 2-Methyl-6-solanyl-1,4-benzoquinol; Geranyl-hydroxybenzoate; 3''-Hydroxy-geranylhydroquinone; Deoxyshikonin; Dihydroechinofuran; Dihydroshikonofuran; Demethylmenaquinol; 2-Methoxy-6-all-trans-polyprenyl-1,4-benzoquinol; 5-Methoxy-2-methyl-3-(all-trans-polyprenyl)benzene-1,4-diol; 2,3-Epoxymenaquinone; 6-Geranylgeranyl-2-methylbenzene-1,4-diol; 6-Geranylgeranyl-2,3-dimethylbenzene-1,4-diol; 3-[(1-Carboxyvinyl)oxy]benzoate; 6-Amino-6-deoxyfutalosine; Demethylphylloquinol; 3-Demethylubiquinol; 2-Carboxy-1,4-naphthoquinone

Related pathways:
  Oxidative phosphorylation; Phenylalanine, tyrosine and tryptophan biosynthesis; Terpenoid backbone biosynthesis
